Inorganic Ion Transport and Metabolism in Pediococcus inopinatus DSM 20285
Subsystem of EMBL GEMs Pediococcus inopinatus DSM 20285, a genome-scale metabolic model of Pediococcus inopinatus DSM 20285. It holds 27 reactions and 12 genes.
The model file names no subsystems; reactions are grouped by the subsystem or pathway that their identifiers have in BiGG, VMH, KEGG or MetaCyc, so a group may be only a fragment of its pathway.

- H+ [cytosol] + 2 Chloride [periplasm] => 2 Chloride [cytosol] + H+ [periplasm]. Chloride transport out via proton antiport (2:1) (periplasm), encoded by WP_057772554.1 or WP_057772876.1.
- ATP [cytosol] + Co2+ [cytosol] + H2O [cytosol] => ADP [cytosol] + H+ [cytosol] + Phosphate [cytosol] + Co2+ [periplasm]. Cobalt (Co+2) ABC transporter (periplasm), encoded by WP_057774184.1.
- Co2+ [cytosol] + H+ [periplasm] => H+ [cytosol] + Co2+ [periplasm]. Cobalt (Co+2) transport out via proton antiport (periplasm), encoded by WP_057771824.1.
- 4 Cu+ + 4 H+ + O2 => 4 Cu2+ + 2 H2O in the periplasm. Cuprous Oxidase (Cu+1) (EC 1.16.3), encoded by WP_057736512.1 or WP_057774208.1.
- Cu2+ [periplasm] => Cu2+ [cytosol]. Copper transport in via permease (no H+), no gene assigned.
- ATP [cytosol] + Cu2+ [cytosol] + H2O [cytosol] => ADP [cytosol] + H+ [cytosol] + Phosphate [cytosol] + Cu2+ [periplasm]. Copper (Cu+2) ABC transporter (periplasm) (EC 3.6.3.4), encoded by WP_041094413.1 or WP_057774184.1.
- ATP [cytosol] + H2O [cytosol] + Fe-enterobactin [periplasm] => ADP [cytosol] + Fe-enterobactin [cytosol] + H+ [cytosol] + Phosphate [cytosol]. Fe-enterobactin transport via ABC system (periplasm) (EC 3.6.3.34), no gene assigned.
- FADH2 + 2 Fe-enterobactin => 2 Enterochelin + FAD + 2 Fe2+ + 2 H+ in the cytosol. Fe-enterobactin reduction (Fe(III)-unloading), no gene assigned.
- Fe2+ [cytosol] + H+ [periplasm] => H+ [cytosol] + Fe2+ [periplasm]. Iron (Fe+2) transport out via proton antiport (periplasm), no gene assigned.
- 4 Fe2+ + 4 H+ + O2 => 4 Fe3+ + 2 H2O in the periplasm. Ferroxidase (EC 1.16.3.1), encoded by WP_057736512.1 or WP_057774208.1.
- Enterochelin [periplasm] + H+ [periplasm] => H+ [cytosol] + Enterochelin [extracellular space]. Enterochelin transport (secretion periplasm), no gene assigned.
- Potassium [cytosol] + H+ [periplasm] => H+ [cytosol] + Potassium [periplasm]. Potassium transport out via proton antiport (periplasm), encoded by WP_057773813.1.
- ATP [cytosol] + H2O [cytosol] + Magnesium [periplasm] => ADP [cytosol] + H+ [cytosol] + Magnesium [cytosol] + Phosphate [cytosol]. Magnesium (Mg+2) ABC transporter (ubtake, periplasm) (EC 3.6.3.2), encoded by WP_057773548.1 or WP_057774288.1.
- Sodium [cytosol] + H+ [periplasm] => H+ [cytosol] + Sodium [periplasm]. Sodium transport out via proton antiport (cytoplasm to periplasm), encoded by WP_057773813.1.
- Ammonium [periplasm] <=> Ammonium [cytosol]. Ammonia reversible transport (periplasm), encoded by WP_057775492.1 (can also be spontaneous).
- O2 [periplasm] <=> O2 [cytosol]. O2 transport via diffusion (periplasm), spontaneous (no gene).
- ATP [cytosol] + Cadmium [cytosol] + H2O [cytosol] => ADP [cytosol] + H+ [cytosol] + Phosphate [cytosol] + Cadmium [periplasm]. Cadmium (Cd+2) ABC transporter (periplasm) (EC 3.6.3.46), encoded by WP_057774184.1.
- Cadmium [periplasm] => Cadmium [cytosol]. Cadmium (+2) transport in via permease (no H+), no gene assigned.
- Cadmium [cytosol] + H+ [periplasm] => H+ [cytosol] + Cadmium [periplasm]. Cadmium (Cd+2) transport out via proton antiport (periplasm), encoded by WP_057771824.1.
- Mn2+ [cytosol] + H+ [periplasm] => H+ [cytosol] + Mn2+ [periplasm]. Manganese (Mn+2) transport out via proton antiport (periplasm), encoded by WP_057771824.1.
- Mn2+ [periplasm] => Mn2+ [cytosol]. Manganese transport in via permease (no H+), no gene assigned.
- ATP [cytosol] + H2O [cytosol] + Nickel [cytosol] => ADP [cytosol] + H+ [cytosol] + Phosphate [cytosol] + Nickel [periplasm]. Nickle (Ni+2) ABC transporter (periplasm) (EC 3.6.3.24), encoded by WP_057774184.1.
- Nickel [periplasm] => Nickel [cytosol]. Nickel (+2) transport in via permease (no H+), no gene assigned.
- Nickel [cytosol] + H+ [periplasm] => H+ [cytosol] + Nickel [periplasm]. Nickle (Ni+2) transport out via proton antiport (periplasm), encoded by WP_057771824.1.
- ATP [cytosol] + H2O [cytosol] + Zinc [cytosol] => ADP [cytosol] + H+ [cytosol] + Phosphate [cytosol] + Zinc [periplasm]. Zinc (Zn+2) ABC transporter, efflux (periplasm) (EC 3.6.3.5), encoded by WP_057774184.1 or WP_057775058.1.
- ATP [cytosol] + H2O [cytosol] + Zinc [periplasm] => ADP [cytosol] + H+ [cytosol] + Phosphate [cytosol] + Zinc [cytosol]. Zinc (Zn+2) transport via ABC system (periplasm) (EC 3.6.3.5), no gene assigned.
- Zinc [cytosol] + H+ [periplasm] => H+ [cytosol] + Zinc [periplasm]. Zinc (Zn+2) transport out via proton antiport (periplasm), encoded by WP_057771824.1.

Genes: WP_057774184.1, WP_057771824.1, WP_057772554.1, WP_057772876.1, WP_057736512.1, WP_057774208.1, WP_041094413.1, WP_057773813.1, WP_057773548.1, WP_057774288.1, WP_057775492.1, WP_057775058.1